A KEGG organism pathway
Organism: Hyphobacterium sp. CCMP332 (Prokaryotes > Bacteria > Alphaproteobacteria > Hyphobacterium)
Genes are placed on KEGG's reference pathway by orthology. The organism may not use every step.

[Reactions]
* L-Tyrosine <=> 3-(4-Hydroxyphenyl)pyruvate. L-Tyrosine + 2-Oxoglutarate <=> 3-(4-Hydroxyphenyl)pyruvate + L-Glutamate (R00734, EC 2.6.1.1, 2.6.1.9). Catalysed by aspartate aminotransferase: HXX25_01905; histidinol-phosphate aminotransferase: HXX25_00760.

Name of this pathway: Novobiocin biosynthesis - Hyphobacterium sp. CCMP332
KEGG pathway hyt00401
Class: Metabolism > Biosynthesis of other secondary metabolites
